Organism: Durio zibethinus
Source: MapMan bin assignment (PLAZA 5.0)

Genes assigned to this bin (4):
Duzib068G0899, Duzib114G0382, Duzib128G0059, Duzib151G0558

MapMan bin: Protein modification > phosphorylation > AGC protein kinase superfamily > protein kinase (AGC-VI/PKA)
Identifier: 18.4.6.3
Parent bin: Protein modification > phosphorylation > AGC protein kinase superfamily
